# Corynebacterium marquesiae YSMAA1_2_D10

Carbohydrate-active enzymes of this genome, by CAZy family (locus or protein name [GenBank protein]).
Taxonomy ID: 2913503
Lineage: cellular organisms; Bacteria; Bacillati; Actinomycetota; Actinomycetes; Mycobacteriales; Corynebacteriaceae; Corynebacterium
Glycoside Hydrolases (GH) in 16 proteins; GlycosylTransferases (GT) in 29 proteins; Carbohydrate Esterases (CE) in 5 proteins; Carbohydrate-Binding Modules (CBM) in 2 proteins

GH3 (1): ACKFRP_01945 [XLN69134.1]
GH13 (2): ACKFRP_10390 [XLN68510.1]; ACKFRP_05450 [XLN69778.1]
GH25 (2): ACKFRP_06825 [XLN67849.1]; ACKFRP_10350 [XLN68502.1]
GH32 (2): ACKFRP_08950 [XLN68246.1]; ACKFRP_10835 [XLN68592.1]
GH76 (1): ACKFRP_01675 [XLN69082.1]
GH77 (1): ACKFRP_06325 (MalQ) [XLN67752.1]
GHnc (5): ACKFRP_08150 (fragment) [XLN68102.1]; ACKFRP_11800 [XLN68773.1]; ACKFRP_11260 [XLN68670.1]; ACKFRP_11885 [XLN68790.1]; ACKFRP_11490 [XLN68715.1]
GT2 (4): ACKFRP_03265 [XLN69897.1]; ACKFRP_02080 [XLN69161.1]; ACKFRP_09480 [XLN68344.1]; ACKFRP_05760 [XLN69835.1]
GT4 (9): ACKFRP_10830 (GlgA) [XLN68591.1]; ACKFRP_03980 (MshA) [XLN69507.1]; ACKFRP_07365 [XLN67949.1]; ACKFRP_06855 [XLN67854.1]; ACKFRP_06860 [XLN67855.1]; ACKFRP_04220 [XLN69904.1]; ACKFRP_08690 [XLN68198.1]; ACKFRP_01980 [XLN69141.1]; ACKFRP_06850 [XLN67853.1]
GT20 (1): ACKFRP_01200 [XLN68988.1]
GT28 (1): ACKFRP_07480 (MurG) [XLN67970.1]
GT35 (1): ACKFRP_07790 [XLN68031.1]
GT39 (1): ACKFRP_11525 [XLN68722.1]
GT51 (2): ACKFRP_02390 [XLN69219.1]; ACKFRP_03605 [XLN69437.1]
GT53 (1): ACKFRP_03220 [XLN69372.1]
GT81 (1): ACKFRP_10875 [XLN68599.1]
GT85 (1): ACKFRP_03225 [XLN69373.1]
GT87 (3): ACKFRP_07385 (fragment) [XLN67953.1]; ACKFRP_01530 [XLN69053.1]; ACKFRP_10210 [XLN68474.1]
GT89 (1): ACKFRP_02065 [XLN69158.1]
GT119 (2): ACKFRP_02880 [XLN69309.1]; ACKFRP_07475 [XLN67969.1]
GTnc (1): ACKFRP_06870 [XLN67857.1]
CE1 (2): ACKFRP_02045 [XLN69154.1]; ACKFRP_02060 [XLN69157.1]
CE4 (1): ACKFRP_02780 [XLN69291.1]
CE14 (2): ACKFRP_10950 [XLN68612.1]; ACKFRP_11185 (McA) [XLN68656.1]
CBM48+GH13 (2): ACKFRP_07660 (GlgX) [XLN68006.1]; ACKFRP_10395 (GlgB) [XLN68511.1]